A KEGG organism pathway
Organism: Pyrobaculum neutrophilum (Prokaryotes > Archaea > Thermoproteota > Pyrobaculum)
Derived from the reference map by orthology, which does not show that the pathway is active here.

[Reaction sequence 1]
1. D-Glucose 1-phosphate => dTDP-glucose. dTTP + D-Glucose 1-phosphate <=> Diphosphate + dTDP-glucose (R02328, EC 2.7.7.24). Catalysed by glucose-1-phosphate thymidylyltransferase: Tneu_0479, Tneu_1694.
2. dTDP-glucose => dTDP-4-oxo-6-deoxy-D-glucose. dTDP-glucose <=> dTDP-4-oxo-6-deoxy-D-glucose + H2O (R06513, EC 4.2.1.46). Catalysed by dTDP-glucose 4,6-dehydratase: Tneu_0478.
3. dTDP-4-oxo-6-deoxy-D-glucose <=> dTDP-4-dehydro-beta-L-rhamnose (R06514, EC 5.1.3.13). Catalysed by dTDP-4-dehydrorhamnose 3,5-epimerase: Tneu_0476.
4. dTDP-4-dehydro-beta-L-rhamnose => dTDP-L-rhamnose. dTDP-L-rhamnose + NADP+ <=> dTDP-4-dehydro-beta-L-rhamnose + NADPH + H+ (R02777, EC 1.1.1.133). Catalysed by dTDP-4-dehydrorhamnose reductase: Tneu_0477.

[Further reactions]
D-Glucose 6-phosphate <=> 1D-myo-Inositol 3-phosphate (R07324, EC 5.5.1.4). Catalysed by myo-inositol-1-phosphate synthase: Tneu_0738.
1D-myo-Inositol 3-phosphate => myo-Inositol. 1D-myo-Inositol 3-phosphate + H2O <=> myo-Inositol + Orthophosphate (R01187, EC 3.1.3.25). Catalysed by myo-inositol-1(or 4)-monophosphatase: Tneu_1670.
D-Glucose => D-Glucose 6-phosphate. ATP + D-Glucose <=> ADP + D-Glucose 6-phosphate (R00299, EC 2.7.1.2). Catalysed by glucokinase: Tneu_1302.

[Compounds on the reference map, across all species]
D-Glucose; D-Glucose 6-phosphate; D-Glucose 1-phosphate; myo-Inositol; Streptomycin; dTDP-4-dehydro-beta-L-rhamnose; 2,4,6/3,5-Pentahydroxycyclohexanone; dTDP-glucose; Streptidine 6-phosphate; Streptomycin 6-phosphate; 1-Amino-1-deoxy-scyllo-inositol; Dihydrostreptomycin 6-phosphate; 1-Amino-1-deoxy-scyllo-inositol 4-phosphate; 1-Guanidino-1-deoxy-scyllo-inositol 4-phosphate; 1D-1-Guanidino-3-amino-1,3-dideoxy-scyllo-inositol; dTDP-L-rhamnose; dTDP-L-dihydrostreptose; 1D-myo-Inositol 3-phosphate; 1-Guanidino-1-deoxy-scyllo-inositol; 1D-1-Guanidino-1-deoxy-3-dehydro-scyllo-inositol; O-(1->4)-alpha-L-Dihydrostreptosyl-streptidine 6-phosphate; NDP-N-methyl-L-glucosamine; N1-Amidinostreptamine 6-phosphate; dTDP-4-oxo-6-deoxy-D-glucose

The pathway described above: Streptomycin biosynthesis - Pyrobaculum neutrophilum
KEGG pathway tne00521
Class: Metabolism > Biosynthesis of other secondary metabolites

Streptomycin is an aminocyclitol-aminoglycoside antibiotic produced by Streptomyces griseus. Streptomycin consists of aminocyclitol (streptidine), 6-deoxyhexose (streptose), and N-methyl-L-glucosamine moieties, which are formed by independent biosynthetic pathways. All of the moieties are derived from D-glucose. The streptidine moiety is synthesized via myo-inositol, which is then oxidized at C-1 and transaminated to give scyllo-inosamine. After phosphorylation, the compound is transamidinated by arginine. The same procedure is repeated at the C-3 position. The streptose moiety is made from D-glucose via a dTDP-glucose pathway. The exact biosynthetic route for the N-methyl-L-glucosamine moiety is unknown, though the biosynthetic gene cluster have been proposed.

[Modules complete in this genome]
dTDP-L-Rha biosynthesis, Glc-1P => dTDP-L-Rha (M00793)

[Related pathways]
Polyketide sugar unit biosynthesis
